Organism: Glycine max
Source: MapMan bin assignment (MapMan store resource 533)

Protein (36):
- LOC100818700 (uncharacterized LOC100818700)
- glyma.12g049600
- LOC100785695 (GTPase-activating protein GYP1)
- LOC100796204 (rab3 GTPase-activating protein non-catalytic subunit)
- LOC100786900 (rab3 GTPase-activating protein non-catalytic subunit)
- LOC100805928 (TBC1 domain family member 8B)
- LOC100805808 (rab GTPase-activating protein 22)
- LOC100793557 (rab GTPase-activating protein 22)
- LOC100784538 (TBC domain-containing protein C1952.17c)
- LOC100811679 (small G protein signaling modulator 1)
- LOC100809001 (TBC1 domain family member 15)
- LOC100809869 (TBC1 domain family member 10B)
- LOC100803563 (TBC1 domain family member 15)
- LOC100785217 (TBC1 domain family member 2B)
- LOC100776049 (TBC1 domain family member 22B)
- LOC100778830 (TBC domain-containing protein C1952.17c)
- LOC100778662 (Rab-GTPase-TBC domain-containing protein)
- LOC100792187 (ecotropic viral integration site 5 protein homolog)
- LOC100785775 (rab GTPase-activating protein 22)
- LOC100780720 (TBC1 domain family member 13)
- LOC100819281 (TBC1 domain family member 22B)
- LOC100812967 (uncharacterized LOC100812967)
- LOC100789579 (rab GTPase-activating protein 22)
- LOC100789903 (rab GTPase-activating protein 22)
- glyma.17g114400
- LOC100804956 (small G protein signaling modulator 1)
- LOC100810054 (rab GTPase-activating protein 22)
- LOC100775232 (ecotropic viral integration site 5 ortholog)
- LOC100782008 (uncharacterized LOC100782008)
- LOC100814360 (TBC1 domain family member 13)
- LOC100804947 (TBC1 domain family member 2B)
- glyma.12g134900
- LOC100791150 (rab GTPase-activating protein 22)
- LOC100790955 (rab GTPase-activating protein 22)
- LOC100816501 (uncharacterized LOC100816501)
- LOC100777799 (TBC1 domain family member 13)

MapMan bin: Vesicle trafficking > multi-pathway trafficking regulation > vesicle tethering > RAB-GTPase activation
Identifier: 22.5.2.2
Parent bin: Vesicle trafficking > multi-pathway trafficking regulation > vesicle tethering
Child terms with annotated genes: Vesicle trafficking > multi-pathway trafficking regulation > vesicle tethering > RAB-GTPase activation > RAB-GTPase-activating protein (RAB-GAP) (36)
